# Terpenoid backbone biosynthesis - Herbiconiux salviae
KEGG pathway hea00900
Organism: Herbiconiux salviae (Prokaryotes > Bacteria > Actinomycetota > Herbiconiux)
Derived from the reference map by orthology, which does not show that the pathway is active here.
Class: Metabolism > Metabolism of terpenoids and polyketides

Terpenoids, also known as isoprenoids, are a large class of natural products consisting of isoprene (C5) units. There are two biosynthetic pathways, the mevalonate pathway and the non-mevalonate pathway or the MEP/DOXP pathway, for the terpenoid building blocks: isopentenyl diphosphate (IPP) and dimethylallyl diphosphate (DMAPP). The action of prenyltransferases then generates higher-order building blocks: geranyl diphosphate (GPP), farsenyl diphosphate (FPP), and geranylgeranyl diphosphate (GGPP), which are the precursors of monoterpenoids (C10), sesquiterpenoids (C15), and diterpenoids (C20), respectively. Condensation of these building blocks gives rise to the precursors of sterols (C30) and carotenoids (C40). The MEP/DOXP pathway is absent in higher animals and fungi, but in green plants the MEP/DOXP and mevalonate pathways co-exist in separate cellular compartments. The MEP/DOXP pathway, operating in the plastids, is responsible for the formation of essential oil monoterpenes and linalyl acetate, some sesquiterpenes, diterpenes, and carotenoids and phytol. The mevalonate pathway, operating in the cytosol, gives rise to triterpenes, sterols, and most sesquiterpenes.

C5 isoprenoid biosynthesis, non-mevalonate pathway (module M00096, complete in this genome):
Step 1: D-Glyceraldehyde 3-phosphate + Pyruvate <=> 1-Deoxy-D-xylulose 5-phosphate. Pyruvate + D-Glyceraldehyde 3-phosphate <=> 1-Deoxy-D-xylulose 5-phosphate + CO2 (R05636, EC 2.2.1.7). Catalysed by 1-deoxy-D-xylulose-5-phosphate synthase: HL652_08400.
Step 2: 1-Deoxy-D-xylulose 5-phosphate => 2-C-Methyl-D-erythritol 4-phosphate. 2-C-Methyl-D-erythritol 4-phosphate + NADP+ <=> 1-Deoxy-D-xylulose 5-phosphate + NADPH + H+ (R05688, EC 1.1.1.267). Catalysed by 1-deoxy-D-xylulose-5-phosphate reductoisomerase: HL652_06235.
Step 3: 2-C-Methyl-D-erythritol 4-phosphate => 4-(Cytidine 5'-diphospho)-2-C-methyl-D-erythritol. 2-C-Methyl-D-erythritol 4-phosphate + CTP <=> 4-(Cytidine 5'-diphospho)-2-C-methyl-D-erythritol + Diphosphate (R05633, EC 2.7.7.60). Catalysed by 2-C-methyl-D-erythritol 4-phosphate cytidylyltransferase / 2-C-methyl-D-erythritol 2,4-cyclodiphosphate synthase: HL652_01845.
Step 4: 4-(Cytidine 5'-diphospho)-2-C-methyl-D-erythritol => 2-Phospho-4-(cytidine 5'-diphospho)-2-C-methyl-D-erythritol. 4-(Cytidine 5'-diphospho)-2-C-methyl-D-erythritol + ATP <=> 2-Phospho-4-(cytidine 5'-diphospho)-2-C-methyl-D-erythritol + ADP (R05634, EC 2.7.1.148). Catalysed by 4-diphosphocytidyl-2-C-methyl-D-erythritol kinase: HL652_03740.
Step 5: 2-Phospho-4-(cytidine 5'-diphospho)-2-C-methyl-D-erythritol => 2-C-Methyl-D-erythritol 2,4-cyclodiphosphate. 2-Phospho-4-(cytidine 5'-diphospho)-2-C-methyl-D-erythritol <=> 2-C-Methyl-D-erythritol 2,4-cyclodiphosphate + CMP (R05637, EC 4.6.1.12). Catalysed by 2-C-methyl-D-erythritol 4-phosphate cytidylyltransferase / 2-C-methyl-D-erythritol 2,4-cyclodiphosphate synthase: HL652_01845.
Step 6: 2-C-Methyl-D-erythritol 2,4-cyclodiphosphate => 1-Hydroxy-2-methyl-2-butenyl 4-diphosphate. 2-C-Methyl-D-erythritol 2,4-cyclodiphosphate + 2 Reduced ferredoxin <=> 1-Hydroxy-2-methyl-2-butenyl 4-diphosphate + H2O + 2 Oxidized ferredoxin (R08689, EC 1.17.7.1). Catalysed by (E)-4-hydroxy-3-methylbut-2-enyl-diphosphate synthase: ispG (HL652_06245). Alternatively: 1-Hydroxy-2-methyl-2-butenyl 4-diphosphate + H2O + Oxidized flavodoxin <=> 2-C-Methyl-D-erythritol 2,4-cyclodiphosphate + Reduced flavodoxin (R10859, EC 1.17.7.3). Catalysed by (E)-4-hydroxy-3-methylbut-2-enyl-diphosphate synthase: ispG.
Step 7: 1-Hydroxy-2-methyl-2-butenyl 4-diphosphate => Isopentenyl diphosphate. 1-Hydroxy-2-methyl-2-butenyl 4-diphosphate + 2 Reduced ferredoxin + 2 H+ <=> Isopentenyl diphosphate + 2 Oxidized ferredoxin + H2O (R05884, EC 1.17.7.4). Catalysed by 4-hydroxy-3-methylbut-2-en-1-yl diphosphate reductase: HL652_10245.
Step 8: Isopentenyl diphosphate <=> Dimethylallyl diphosphate (R01123, EC 5.3.3.2). Catalysed by isopentenyl-diphosphate Delta-isomerase: idi (HL652_18490).

C10-C20 isoprenoid biosynthesis, bacteria (module M00364, complete in this genome):
Step 1: Dimethylallyl diphosphate + Isopentenyl diphosphate => Geranyl diphosphate. Dimethylallyl diphosphate + Isopentenyl diphosphate <=> Diphosphate + Geranyl diphosphate (R01658, EC 2.5.1.1). Catalysed by geranylgeranyl diphosphate synthase, type I: HL652_06565; geranylgeranyl diphosphate synthase, type II: HL652_18485.
Step 2: Geranyl diphosphate + Isopentenyl diphosphate => trans,trans-Farnesyl diphosphate. Geranyl diphosphate + Isopentenyl diphosphate <=> Diphosphate + trans,trans-Farnesyl diphosphate (R02003, EC 2.5.1.10). Catalysed by geranylgeranyl diphosphate synthase, type I: HL652_06565; geranylgeranyl diphosphate synthase, type II: HL652_18485.
Step 3: trans,trans-Farnesyl diphosphate + Isopentenyl diphosphate => Geranylgeranyl diphosphate. trans,trans-Farnesyl diphosphate + Isopentenyl diphosphate <=> Diphosphate + Geranylgeranyl diphosphate (R02061, EC 2.5.1.29). Catalysed by geranylgeranyl diphosphate synthase, type I: HL652_06565; geranylgeranyl diphosphate synthase, type II: HL652_18485.

Further reactions:
Acetyl-CoA <=> Acetoacetyl-CoA. 2 Acetyl-CoA <=> CoA + Acetoacetyl-CoA (R00238, EC 2.3.1.9). Catalysed by acetyl-CoA C-acetyltransferase: HL652_14535, HL652_21215.
Geranyl diphosphate + Isopentenyl diphosphate => 2-cis,6-trans-Farnesyl diphosphate. Geranyl diphosphate + Isopentenyl diphosphate <=> 2-cis,6-trans-Farnesyl diphosphate + Diphosphate (R08528, EC 2.5.1.68). Catalysed by short-chain Z-isoprenyl diphosphate synthase: HL652_10290.
1-Hydroxy-2-methyl-2-butenyl 4-diphosphate => Dimethylallyl diphosphate. Dimethylallyl diphosphate + 2 Oxidized ferredoxin + H2O <=> 1-Hydroxy-2-methyl-2-butenyl 4-diphosphate + 2 Reduced ferredoxin + 2 H+ (R08210, EC 1.17.7.4). Catalysed by 4-hydroxy-3-methylbut-2-en-1-yl diphosphate reductase: HL652_10245.
trans,trans-Farnesyl diphosphate => di-trans,poly-cis-Undecaprenyl diphosphate. trans,trans-Farnesyl diphosphate + 8 Isopentenyl diphosphate <=> di-trans,poly-cis-Undecaprenyl diphosphate + 8 Diphosphate (R06447, EC 2.5.1.31). Catalysed by undecaprenyl diphosphate synthase: HL652_08755.

Compounds on the reference map, across all species:
Pyruvate; Acetyl-CoA; D-Glyceraldehyde 3-phosphate; Isopentenyl diphosphate; Dimethylallyl diphosphate; Acetoacetyl-CoA; Geranyl diphosphate; Geranylgeranyl diphosphate; (S)-3-Hydroxy-3-methylglutaryl-CoA; (R)-Mevalonate; trans,trans-Farnesyl diphosphate; (R)-5-Phosphomevalonate; (2E,6E)-Farnesol; (R)-5-Diphosphomevalonate; all-trans-Hexaprenyl diphosphate; cis-1,4-Polyisoprene; 2-trans,6-trans-Farnesal; all-trans-Nonaprenyl diphosphate; all-trans-Octaprenyl diphosphate; all-trans-Heptaprenyl diphosphate; all-trans-Pentaprenyl diphosphate; Protein C-terminal S-farnesyl-L-cysteine; di-trans,poly-cis-Undecaprenyl diphosphate; Protein C-terminal S-farnesyl-L-cysteine methyl ester; Phytyl diphosphate; ditrans,polycis-Polyprenyl diphosphate; Polyprenol; 2-C-Methyl-D-erythritol 4-phosphate; 4-(Cytidine 5'-diphospho)-2-C-methyl-D-erythritol; 2-Phospho-4-(cytidine 5'-diphospho)-2-C-methyl-D-erythritol; 1-Deoxy-D-xylulose 5-phosphate; 2-C-Methyl-D-erythritol 2,4-cyclodiphosphate; 1-Hydroxy-2-methyl-2-butenyl 4-diphosphate; Isoprene; 2-cis,6-trans-Farnesyl diphosphate; all-trans-Decaprenyl diphosphate; trans,octacis-Decaprenyl diphosphate; Farnesylcysteine; 2-cis,6-cis-Farnesyl diphosphate; tritrans,heptacis-Undecaprenyl diphosphate; trans,polycis-Polyprenyl diphosphate; S-Farnesyl protein; trans,trans-Farnesyl phosphate; Isopentenyl phosphate; (R)-Mevalonate 3-phosphate; (R)-Mevalonate 3,5-bisphosphate; trans-Anhydromevalonate 5-phosphate

Modules complete in this genome:
C10-C20 isoprenoid biosynthesis, bacteria (M00364)
C10-C20 isoprenoid biosynthesis, archaea (M00365)
C5 isoprenoid biosynthesis, non-mevalonate pathway (M00096)

Related pathways:
Glycolysis / Gluconeogenesis; Ubiquinone and other terpenoid-quinone biosynthesis; Cysteine and methionine metabolism; Carotenoid biosynthesis
